# Cytoskeleton organisation > microfilament network > myosin microfilament-based motor protein activities > class XI myosin

Organism: Pisum sativum
Source: MapMan bin assignment (PLAZA 5.0)

Genes assigned to this bin (6):
- Psat0s3161g0320
- Psat1g129880
- Psat3g050400
- Psat4g016880
- Psat6g021960
- Psat6g063800

Identifier: 20.2.4.1
Parent bin: Cytoskeleton organisation > microfilament network > myosin microfilament-based motor protein activities
